Oxidative phosphorylation in Laelaps giganteus

Class: Energy metabolism. Proteins placed by automatic annotation (unreviewed entries).

Member: cytochrome-c oxidase (EC 7.1.1.9). Genes: cox1 (A0A0A0QUG4), COI (A0A142LRG8)
  4 Fe(II)-[cytochrome c] + O2 + 8 H(+)(in) = 4 Fe(III)-[cytochrome c] + 2 H2O + 4 H(+)(out) [RHEA:11436]
